Pathway: Tryptophan metabolism - Chitiniphilus purpureus
KEGG pathway chic00380
Organism: Chitiniphilus purpureus (Prokaryotes > Bacteria > Betaproteobacteria > Chitiniphilus)
Derived from the reference map by orthology, which does not show that the pathway is active here.
Only part of this genome's gene assignments is listed here.
Class: Metabolism > Amino acid metabolism

## Reactions
* 3-Hydroxyanthranilate => Cinnavalininate. 2 3-Hydroxyanthranilate + 4 Oxygen <=> Cinnavalininate + 2 Superoxide + 2 Hydrogen peroxide + 2 H+ (R02670, EC 1.11.1.6). Catalysed by catalase: N8I74_17690.
* 2-Oxoadipate => Glutaryl-CoA. 2-Oxoadipate + CoA + NAD+ <=> Glutaryl-CoA + CO2 + NADH + H+ (R01933, EC 1.2.1.-). Catalysed by dihydrolipoyl dehydrogenase: N8I74_01030, lpdA (N8I74_10785), lpdA (N8I74_15290); 2-oxoglutarate dehydrogenase E2 component (dihydrolipoamide succinyltransferase): odhB (N8I74_10780).
* Acetoacetyl-CoA => Acetyl-CoA. 2 Acetyl-CoA <=> CoA + Acetoacetyl-CoA (R00238, EC 2.3.1.9). Catalysed by acetyl-CoA C-acetyltransferase: N8I74_14000.
